Phenylalanine, tyrosine and tryptophan biosynthesis in Xanthomonas phaseoli pv. manihotis str. CIO151
Subsystem of Xam_Biomass&Xanthan(completed_mar15)_model (davidoctaviobotero/Xpm_metabolic_model), a genome-scale metabolic model of Xanthomonas phaseoli pv. manihotis str. CIO151. It holds 5 reactions and 8 genes.
The model file names no subsystems; reactions are grouped by the subsystem or pathway that their identifiers have in BiGG, VMH, KEGG or MetaCyc, so a group may be only a fragment of its pathway.

- Chorismate + Ammonium -> Anthranilate + H2O + H+ + Pyruvate in the cytosol. Anthranilate synthase 2 (EC 4.1.3.27), encoded by (1185660.4.peg.452 and 1185660.4.peg.449) or 1185660.4.peg.1153.
- 1-(2-Carboxyphenylamino)-1-deoxy-D-ribulose 5-phosphate <-> N-(5-Phospho-D-ribosyl)anthranilate in the cytosol. Phosphoribosylanthranilate isomerase (EC 5.3.1.24), encoded by 1185660.4.peg.2627.
- Phosphoenolpyruvate + Shikimate 5-phosphate <-> 5-O-(1-Carboxyvinyl)-3-phosphoshikimate + Phosphate in the cytosol. 3-phosphoshikimate 1-carboxyvinyltransferase (EC 2.5.1.19), encoded by 1185660.4.peg.1511.
- Glyceraldehyde 3-phosphate + Indole <-> C'-(3-Indolyl)-glycerol 3-phosphate in the cytosol. D-glyceraldehyde-3-phosphate lyase (EC 4.1.2.8, 4.2.1.20), encoded by (1185660.4.peg.2625 and 1185660.4.peg.2623) or 1185660.4.peg.4208.
- C'-(3-Indolyl)-glycerol 3-phosphate + L-Serine -> Glyceraldehyde 3-phosphate + H2O + L-Tryptophan in the cytosol. L-serine hydrolyase (EC 4.2.1.20), encoded by (1185660.4.peg.2625 and 1185660.4.peg.2623) or 1185660.4.peg.4208.